CCDC192
Organism: Homo sapiens
Evidence: text mining, prediction, high-throughput screens or automatic expansion of pathway diagrams; not curated as such by hand
Identifier: P0DO97
Protein name: Coiled-coil domain-containing protein 192

Text-mined or predicted regulation:
- Transcription factors without a cited paper, each regulates transcription of CCDC192: AR, CDX2, CEBPB, CEBPG, ELF3, ESRRA, FOSL2, FOXA1, FOXA2, GATA6, HHEX, HNF1B, HOXB13, IRF1, KLF3, KLF4, KLF6, LEF1, NR5A2, PROX1, RELA, SOX10, TCF4 [ReMap, DoRothEA confidence D]